Transport in Bifidobacterium crudilactis LMG 23609
Subsystem of EMBL GEMs Bifidobacterium crudilactis LMG 23609, a genome-scale metabolic model of Bifidobacterium crudilactis LMG 23609. It holds 66 reactions and 49 genes.
The model file names no subsystems; reactions are grouped by the subsystem or pathway that their identifiers have in BiGG, VMH, KEGG or MetaCyc, so a group may be only a fragment of its pathway.

- L Arabinitol [extracellular space] ⇌ L Arabinitol [cytosol]. L arabinitol transport via passive diffusion, no gene assigned.
- ATP [cytosol] + H2O [cytosol] + R Acetoin [extracellular space] → ADP [cytosol] + H+ [cytosol] + Phosphate [cytosol] + R Acetoin [cytosol]. Acetoin transport via ABC system, no gene assigned.
- Putrescine [cytosol] + Agmatine [periplasm] ⇌ Agmatine [cytosol] + Putrescine [periplasm]. Agmatine/putrescine antiporter (periplasm), encoded by WP_084674504.1.
- ATP [cytosol] + H2O [cytosol] + L-Arabinose [extracellular space] → ADP [cytosol] + L-Arabinose [cytosol] + H+ [cytosol] + Phosphate [cytosol]. L-arabinose transport via ABC system (EC 3.6.3.17), encoded by WP_034251847.1.
- ATP [cytosol] + Calcium [cytosol] + H2O [cytosol] → ADP [cytosol] + H+ [cytosol] + Phosphate [cytosol] + Calcium [extracellular space]. Calcium efflux  via ABC system (EC 3.6.3, 3.6.3.8), encoded by WP_034250698.1.
- ATP [cytosol] + Cadmium [cytosol] + H2O [cytosol] → ADP [cytosol] + H+ [cytosol] + Phosphate [cytosol] + Cadmium [extracellular space]. Cadmium transport out via ABC system (EC 3.6.3.46), encoded by WP_034251890.1 or WP_084674633.1.
- Cadmium [cytosol] + H+ [extracellular space] + Potassium [extracellular space] → H+ [cytosol] + Potassium [cytosol] + Cadmium [extracellular space]. Cadminum transport out via antiport, encoded by WP_034254225.1.
- ATP [cytosol] + H2O [cytosol] + Cellulose (n=6 repeating units) [extracellular space] → ADP [cytosol] + H+ [cytosol] + Phosphate [cytosol] + Cellulose (n=6 repeating units) [cytosol]. Oligo-cellulose (6) transport via ABC system, no gene assigned.
- ATP [cytosol] + H2O [cytosol] + Choline [extracellular space] → ADP [cytosol] + Choline [cytosol] + H+ [cytosol] + Phosphate [cytosol]. Choline transport via ABC system, encoded by WP_034250609.1 and WP_034250610.1 and WP_034250612.1 and WP_034250616.1.
- ATP [cytosol] + H2O [cytosol] + Co2+ [extracellular space] → ADP [cytosol] + Co2+ [cytosol] + H+ [cytosol] + Phosphate [cytosol]. Cobalt transport via ABC system, encoded by WP_034253405.1 and WP_051867199.1 and WP_084674557.1.
- CoA [extracellular space] ⇌ CoA [cytosol]. COAt, no gene assigned.
- ATP [cytosol] + H2O [cytosol] + L-Carnitine [extracellular space] → ADP [cytosol] + L-Carnitine [cytosol] + H+ [cytosol] + Phosphate [cytosol]. L-carnitine transport via ABC system, encoded by WP_034250609.1 and WP_034250610.1 and WP_034250612.1 and WP_034250616.1.
- H+ [extracellular space] + Diacetyl [cytosol] → H+ [cytosol] + Diacetyl [extracellular space]. Diacetyl transport out via proton antiport, no gene assigned.
- H+ [extracellular space] + Dextrin [extracellular space] → H+ [cytosol] + Dextrin [cytosol]. Dextrin transport in via proton symport, no gene assigned.
- ATP [cytosol] + H2O [cytosol] + Cys-Gly [extracellular space] → ADP [cytosol] + Cys-Gly [cytosol] + H+ [cytosol] + Phosphate [cytosol]. Dipeptide transport via ABC system  cgly, no gene assigned.
- Ethanolamine [extracellular space] + H+ [extracellular space] → Ethanolamine [cytosol] + H+ [cytosol]. Ethanolamine transport inout via proton symport, encoded by WP_051867224.1.
- ATP [cytosol] + H2O [cytosol] + Fe2+ [extracellular space] → ADP [cytosol] + Fe2+ [cytosol] + H+ [cytosol] + Phosphate [cytosol]. Iron (II) transport via ABC system, encoded by WP_084674574.1 or (WP_034252304.1 and WP_084674707.1).
- ATP [cytosol] + H2O [cytosol] + Fe3+ [extracellular space] → ADP [cytosol] + Fe3+ [cytosol] + H+ [cytosol] + Phosphate [cytosol]. Iron (III) transport via ABC system (EC 3.6.3.30), encoded by WP_034252304.1 and WP_084674707.1.
- H+ [extracellular space] + Folate [extracellular space] ⇌ H+ [cytosol] + Folate [cytosol]. Folate transport via proton simport, no gene assigned.
- ATP [cytosol] + H2O [cytosol] + D-Glucose [extracellular space] → ADP [cytosol] + D-Glucose [cytosol] + H+ [cytosol] + Phosphate [cytosol]. D-glucose transport via ABC system (EC 3.6.3.17), encoded by WP_034250971.1 and ACFWT0_RS00510 and WP_051867195.1.
- D-Glucuronate [extracellular space] + H+ [extracellular space] ⇌ D-Glucuronate [cytosol] + H+ [cytosol]. D-glucuronate transport via proton symport, reversible, no gene assigned.
- ATP [cytosol] + H2O [cytosol] + L-Glutamine [extracellular space] → ADP [cytosol] + L-Glutamine [cytosol] + H+ [cytosol] + Phosphate [cytosol]. L-glutamine transport via ABC system (EC 3.6.3.21), encoded by ACFWT0_RS08520 and WP_034252292.1 and ACFWT0_RS01740 and ACFWT0_RS01750.
- ATP [cytosol] + H2O [cytosol] + L-Glutamate [extracellular space] → ADP [cytosol] + L-Glutamate [cytosol] + H+ [cytosol] + Phosphate [cytosol]. L-glutamate transport via ABC system (EC 3.6.3.21), encoded by WP_034252292.1 and ACFWT0_RS01750.
- ATP [cytosol] + H2O [cytosol] + Beta-1,3/1,4-glucan (Barley, n=6, Glc beta1->3,4 Glc) [extracellular space] → ADP [cytosol] + H+ [cytosol] + Phosphate [cytosol] + Beta-1,3/1,4-glucan (Barley, n=6, Glc beta1->3,4 Glc) [cytosol]. Glucan transport via ATP transporter, no gene assigned.
- ATP [cytosol] + H2O [cytosol] + Beta-1,3/1,4-glucan (Barley, n=4, Glc beta1->3,4 Glc) [extracellular space] → ADP [cytosol] + H+ [cytosol] + Phosphate [cytosol] + Beta-1,3/1,4-glucan (Barley, n=4, Glc beta1->3,4 Glc) [cytosol]. Glucan transport via ATP transporter, no gene assigned.
- ATP [cytosol] + H2O [cytosol] + Glycine betaine [extracellular space] → ADP [cytosol] + Glycine betaine [cytosol] + H+ [cytosol] + Phosphate [cytosol]. Glycine betaine transport via ABC system, encoded by WP_034250609.1 and WP_034250610.1 and WP_034250612.1 and WP_034250616.1.
- Glycine betaine [extracellular space] + H+ [extracellular space] ⇌ Glycine betaine [cytosol] + H+ [cytosol]. Glycine betaine transport via proton symport, reversible, no gene assigned.
- ATP [cytosol] + H2O [cytosol] + Glycerol 3-phosphate [extracellular space] → ADP [cytosol] + Glycerol 3-phosphate [cytosol] + H+ [cytosol] + Phosphate [cytosol]. Sn-Glycerol 3-phosphate transport via ABC system (EC 3.6.3.20), encoded by WP_034250971.1 and ACFWT0_RS00510 and WP_034253610.1 and WP_084674448.1.
- H+ [periplasm] + Hexadecanoate (n-C16:0) [periplasm] → H+ [cytosol] + Hexadecanoate (n-C16:0) [cytosol]. Hexadecanoate transport via proton symport, encoded by WP_051867146.1.
- H+ [extracellular space] + L-Histidine [extracellular space] ⇌ H+ [cytosol] + L-Histidine [cytosol]. L histidine reversible transport via proton symport, encoded by WP_084674504.1.
- Potassium [extracellular space] → Potassium [cytosol]. Potassium transport via uniport (facilitated diffusion), encoded by WP_084674656.1.
- ATP [cytosol] + H2O [cytosol] + Laminaribiose [extracellular space] → ADP [cytosol] + H+ [cytosol] + Phosphate [cytosol] + Laminaribiose [cytosol]. Laminoribiose transport via ABC-transporter, no gene assigned.
- ATP [cytosol] + H2O [cytosol] + Maltose [extracellular space] → ADP [cytosol] + H+ [cytosol] + Maltose [cytosol] + Phosphate [cytosol]. Maltose transport via ABC system (EC 3.6.3.19), encoded by (WP_034250971.1 and ACFWT0_RS00510 and WP_051867195.1) or (WP_034253081.1 and WP_051867383.1 and WP_051867384.1).
- ATP [cytosol] + H2O [cytosol] + Maltoheptaose [extracellular space] → ADP [cytosol] + H+ [cytosol] + Maltoheptaose [cytosol] + Phosphate [cytosol]. MALTHPabc, encoded by WP_034250971.1 and ACFWT0_RS00510 and WP_051867195.1.
- ATP [cytosol] + H2O [cytosol] + L-Methionine [extracellular space] → ADP [cytosol] + H+ [cytosol] + L-Methionine [cytosol] + Phosphate [cytosol]. L-methionine transport via ABC system, encoded by WP_034253055.1 and ACFWT0_RS04980 and WP_034253710.1.
- ATP [cytosol] + H2O [cytosol] + Magnesium [extracellular space] → ADP [cytosol] + H+ [cytosol] + Magnesium [cytosol] + Phosphate [cytosol]. Magnesium transport via ABC system (EC 3.6.3.2), encoded by WP_034252291.1.
- ATP [cytosol] + H2O [cytosol] + Mn2+ [extracellular space] → ADP [cytosol] + H+ [cytosol] + Mn2+ [cytosol] + Phosphate [cytosol]. Manganese transport via ABC system (EC 3.6.3.35), encoded by WP_034254200.1.
- H+ [extracellular space] + Mn2+ [extracellular space] → H+ [cytosol] + Mn2+ [cytosol]. Manganese transport in via proton symport, encoded by WP_034253339.1.
- Sodium [cytosol] + 2 H+ [extracellular space] → 2 H+ [cytosol] + Sodium [extracellular space]. Sodium proton antiporter (H:NA is 2), encoded by WP_034250693.1 or WP_034254059.1.
- Nitrite [cytosol] + Nitrate [extracellular space] → Nitrate [cytosol] + Nitrite [extracellular space]. Nitrate transport in via nitrite antiport, no gene assigned.
- H+ [periplasm] + Undecaprenyl diphosphate galactose-rhamnose-mannose-abequose-acetyl [cytosol] → H+ [cytosol] + Undecaprenyl diphosphate galactose-rhamnose-mannose-abequose-acetyl [periplasm]. O-antigen unit (O5) translocase, no gene assigned.
- Undecaprenyl diphosphate galactose-rhamnose-mannose-abequose-acetyl [periplasm] → Undecaprenyl diphosphate galactose-rhamnose-mannose-abequose-acetyl [extracellular space]. O-antigen unit (O5) translocase, no gene assigned.
- H+ [extracellular space] + L-Phenylalanine [extracellular space] ⇌ H+ [cytosol] + L-Phenylalanine [cytosol]. L phenylalanine reversible transport via proton symport, encoded by WP_084674504.1.
- ATP [cytosol] + H2O [cytosol] + Phosphate [extracellular space] → ADP [cytosol] + H+ [cytosol] + 2 Phosphate [cytosol]. Phosphate transport via ABC system (EC 3.6.3.27), encoded by pstB.
- 3 Sodium [extracellular space] + Phosphate [extracellular space] → 3 Sodium [cytosol] + Phosphate [cytosol]. Phosphate transport in/out via three Na+ symporter, no gene assigned.
- ATP [cytosol] + H2O [cytosol] + L-Proline [extracellular space] → ADP [cytosol] + H+ [cytosol] + Phosphate [cytosol] + L-Proline [cytosol]. L-proline transport via ABC system, encoded by WP_034250609.1 and WP_034250610.1 and WP_034250612.1 and WP_034250616.1.
- H+ [extracellular space] + Raffinose [extracellular space] → H+ [cytosol] + Raffinose [cytosol]. Raffinose transport in via proton symport, no gene assigned.
- H+ [extracellular space] + Riboflavin [extracellular space] → H+ [cytosol] + Riboflavin [cytosol]. Riboflavin transport in via proton symport, encoded by ACFWT0_RS01215.
- H+ [extracellular space] + Shikimate [extracellular space] ⇌ H+ [cytosol] + Shikimate [cytosol]. SKMt2, encoded by WP_034253085.1.
- ATP [cytosol] + H2O [cytosol] + Thiamin [extracellular space] → ADP [cytosol] + H+ [cytosol] + Phosphate [cytosol] + Thiamin [cytosol]. Thiamine transport via ABC system, no gene assigned.
- H+ [extracellular space] + Thymine [extracellular space] ⇌ H+ [cytosol] + Thymine [cytosol]. Thymine transport inout via proton symport, no gene assigned.
- H+ [extracellular space] + L-Threonine [extracellular space] ⇌ H+ [cytosol] + L-Threonine [cytosol]. L threonine reversible transport via proton symport, encoded by WP_084674500.1.
- ATP [cytosol] + H2O [cytosol] + Trehalose [extracellular space] → ADP [cytosol] + H+ [cytosol] + Phosphate [cytosol] + Trehalose [cytosol]. Trehalose  transport via ABC system, encoded by WP_034250971.1 and ACFWT0_RS00510 and WP_051867195.1.
- H+ [extracellular space] + L-Tryptophan [extracellular space] ⇌ H+ [cytosol] + L-Tryptophan [cytosol]. L tryptophan reversible transport via proton symport, encoded by WP_084674504.1.
- H+ [extracellular space] + L-Tyrosine [extracellular space] ⇌ H+ [cytosol] + L-Tyrosine [cytosol]. L tyrosine reversible transport via proton symport, encoded by WP_084674504.1.
- H+ [extracellular space] + Uracil [extracellular space] → H+ [cytosol] + Uracil [cytosol]. Uracil transport in via proton symport, encoded by ACFWT0_RS02780.
- ATP [cytosol] + H2O [cytosol] + Xylotriose [extracellular space] → ADP [cytosol] + H+ [cytosol] + Phosphate [cytosol] + Xylotriose [cytosol]. Xylotriose ABC transport, no gene assigned.
- ATP [cytosol] + H2O [cytosol] + D-Xylose [extracellular space] → ADP [cytosol] + H+ [cytosol] + Phosphate [cytosol] + D-Xylose [cytosol]. D-xylose transport via ABC system, encoded by WP_034250971.1 and ACFWT0_RS00510 and WP_051867195.1.
- ATP [cytosol] + H2O [cytosol] + Xylan (4 backbone units, 1 glcur side chain) [extracellular space] → ADP [cytosol] + H+ [cytosol] + Phosphate [cytosol] + Xylan (4 backbone units, 1 glcur side chain) [cytosol]. Oligo-xylan ABC transport, no gene assigned.
- ATP [cytosol] + H2O [cytosol] + Xylobiose [extracellular space] → ADP [cytosol] + H+ [cytosol] + Phosphate [cytosol] + Xylobiose [cytosol]. Xylobiose ABC transport, no gene assigned.
- ATP [cytosol] + H2O [cytosol] + Cu2+ [extracellular space] → ADP [cytosol] + Cu2+ [cytosol] + H+ [cytosol] + Phosphate [cytosol]. Copper transport via ABC system (EC 3.6.3.4), no gene assigned.
- ATP [cytosol] + Cu2+ [cytosol] + H2O [cytosol] → ADP [cytosol] + H+ [cytosol] + Phosphate [cytosol] + Cu2+ [extracellular space]. Copper export via ATPase (EC 3.6.3.4), encoded by WP_034250784.1.
- ATP [cytosol] + H2O [cytosol] + D-Ribose [extracellular space] → ADP [cytosol] + H+ [cytosol] + Phosphate [cytosol] + D-Ribose [cytosol]. D-ribose transport via ABC system (EC 3.6.3.17), encoded by (WP_034250971.1 and ACFWT0_RS00510 and WP_051867195.1) or (WP_034252283.1 and WP_034252284.1 and WP_034252285.1 and WP_034252287.1).
- ATP [cytosol] + H2O [cytosol] + D-Ribose [cytosol] → ADP [cytosol] + H+ [cytosol] + Phosphate [cytosol] + D-Ribose [extracellular space]. D ribose transport out via ABC system, encoded by WP_034252283.1 and WP_034252284.1 and WP_034252285.1 and WP_034252287.1.
- Zinc [cytosol] + H+ [extracellular space] + Potassium [extracellular space] → H+ [cytosol] + Potassium [cytosol] + Zinc [extracellular space]. Zinc transport out via antiport, encoded by WP_034254225.1.
- ATP [cytosol] + H2O [cytosol] + Zinc [extracellular space] → ADP [cytosol] + H+ [cytosol] + Phosphate [cytosol] + Zinc [cytosol]. Zinc transport via ABC system (EC 3.6.3.5), encoded by WP_034254200.1.

Genes: WP_084674504.1, WP_034251847.1, WP_034250698.1, WP_034251890.1, WP_084674633.1, WP_034254225.1, WP_034250609.1, WP_034250610.1, WP_034250612.1, WP_034250616.1, WP_034253405.1, WP_051867199.1, WP_084674557.1, WP_034250784.1, WP_051867224.1, WP_084674574.1, WP_034252304.1, WP_084674707.1, WP_034250971.1, ACFWT0_RS00510, WP_051867195.1, ACFWT0_RS08520, WP_034252292.1, ACFWT0_RS01740, ACFWT0_RS01750, WP_034253610.1, WP_084674448.1, WP_051867146.1, WP_084674656.1, WP_034253081.1, WP_051867383.1, WP_051867384.1, WP_034253055.1, ACFWT0_RS04980, WP_034253710.1, WP_034252291.1, WP_034254200.1, WP_034253339.1, WP_034250693.1, WP_034254059.1, pstB, WP_034252283.1, WP_034252284.1, WP_034252285.1, WP_034252287.1, ACFWT0_RS01215, WP_034253085.1, WP_084674500.1, ACFWT0_RS02780